HNRNPAB
Organism: Homo sapiens
Evidence: text mining, prediction, high-throughput screens or automatic expansion of pathway diagrams; not curated as such by hand
Identifier: Q99729
Protein name: Heterogeneous nuclear ribonucleoprotein A/B

Text-mined or predicted regulation:
1. Transcription factors without a cited paper, each regulates transcription of HNRNPAB: BCL3, E2F1, NFYB, PBX3, SP1 [ENCODE-proximal]; CTCF, EGR1, ESR1, ETS1, FOS, HNF4A, MITF, SOX2, STAT1, TAL1, TFAP2C [PAZAR, DoRothEA confidence D]; E2F4 [ARACNe-GTEx, PAZAR, ReMap, DoRothEA confidence B]; IRF3, NR1H2, SMAD1, SMAD5, SP4, ZBED1 [ReMap, DoRothEA confidence D]; NFKB1 [ARACNe-GTEx, ReMap, DoRothEA confidence C]; TP63 [RegNetwork, TRED, DoRothEA confidence D]; VDR [ARACNe-GTEx, PAZAR, DoRothEA confidence D]